MapMan bin: Secondary metabolism > phenolics > flavonoid biosynthesis > chalcones > chalcone synthase activity
Species: Aegilops tauschii
Database: MapMan bin assignment (PLAZA 5.0)
Identifier: 9.2.2.2.1
Parent bin: Secondary metabolism > phenolics > flavonoid biosynthesis > chalcones
Child terms with annotated genes: Secondary metabolism > phenolics > flavonoid biosynthesis > chalcones > chalcone synthase activity > chalcone synthase (CHS) (6); Secondary metabolism > phenolics > flavonoid biosynthesis > chalcones > chalcone synthase activity > regulatory substrate adaptor of SCF ubiquitin ligase (KFB-CHS) (2)

Secondary metabolism > phenolics > flavonoid biosynthesis > chalcones > chalcone synthase activity > chalcone synthase (CHS) (6):
AET2Gv20047600 AET2Gv21165300 AET1Gv20084000 AET1Gv20067200 AET2Gv20056200 AET0Gv20073000

Secondary metabolism > phenolics > flavonoid biosynthesis > chalcones > chalcone synthase activity > regulatory substrate adaptor of SCF ubiquitin ligase (KFB-CHS) (2):
AET1Gv20008800, AET3Gv20618900
